Pyrimidine metabolism in Aedoeadaptatus ivorii
Subsystem of 54006.4 (emmamglass/ProbioticsAndWomensHealth), a genome-scale metabolic model of Aedoeadaptatus ivorii. It holds 57 reactions and 40 genes.
The model file names no subsystems; reactions are grouped by the subsystem or pathway that their identifiers have in BiGG, VMH, KEGG or MetaCyc, so a group may be only a fragment of its pathway.
The model names genes by KEGG entries, such as piv:NCTC13079_01369. These are probably homologs, not this organism's own genes.

reaction | equation | compartment | EC | gene rule | PMID
CARBPSYN-RXN | H2CO3 + H2O + 2 ATP + L-Glutamine => Carbamoylphosphate + 2 ADP + Phosphate + L-Glutamate + 2 H+ | cytosol | 6.3.5.5 | haxi:HAALTHF_04080n or piv:NCTC13079_01369 or piv:NCTC13079_01368 or bpb:bpr_I2540 | -
ASPCARBTRANS-RXN | L-Aspartate + Carbamoylphosphate => N-Carbamoyl-L-aspartate + Phosphate + H+ | cytosol | 2.1.3.2 | piv:NCTC13079_01372 | -
Dihydroorotase | H+ + N-Carbamoyl-L-aspartate <=> H2O + S-Dihydroorotate | cytosol | 3.5.2.3 | piv:NCTC13079_01465 | -
(S)-Dihydroorotate:Nad+ Oxidoreductase | NAD + S-Dihydroorotate <=> NADH + Orotate + H+ | cytosol | 1.3.1.14, 1.3.3.2 | piv:NCTC13079_01370 or tsu:Tresu_2513 or bpum:BW16_08125 | -
OPRT | PPi + H+ + Orotidylic acid <=> PRPP + Orotate | cytosol | 2.4.2.10 | piv:NCTC13079_00251 | -
UMP diphosphorylase | Uracil + PRPP => PPi + H+ + UMP | cytosol | 2.4.2.9 | piv:NCTC13079_00722 or piv:NCTC13079_00318 | -
Ump Kinase | ATP + H+ + UMP <=> UDP + ADP | cytosol | 2.7.4.14, 2.7.4.22, 2.7.4.4 | piv:NCTC13079_00792 or piv:NCTC13079_00752 | -
Rxnqt-4150 | H2O + UMP => Phosphate + Uridine | cytosol | 3.1.3.5 | pswu:SY83_03090 or pdh:B9T62_26490 or pchi:PC41400_00725 or mdv:C5Q96_06450 or piv:NCTC13079_00051 or piv:NCTC13079_01067 | -
Cytidine Deaminase | Cytidine + H2O + H+ <=> Uridine + NH3 | cytosol | 3.5.4.5 | piv:NCTC13079_00588 | -
Uridine:Phosphate Alpha-D-Ribosyltransferase | Phosphate + Uridine <=> Uracil + Ribose 1-phosphate | cytosol | 2.4.2.2, 2.4.2.3 | piv:NCTC13079_00745 | -
deoxyuridine:orthophosphate 2-deoxy-D-ribosyltransferase | Deoxyuridine + Phosphate <=> Uracil + deoxyribose-1-phosphate | cytosol | 2.4.2.1, 2.4.2.23, 2.4.2.3 | piv:NCTC13079_00744 or piv:NCTC13079_00745 | -
5-ribosyluracil 5-phosphate synthetase | Uracil + ribose-5-phosphate <=> H2O + Pseudouridine 5'-phosphate | cytosol | 3.2.-.-, 4.2.1.70 | piv:NCTC13079_00510 | -
ATP:pseudouridine 5'-phosphotransferase | Pseudouridine + ATP <=> Pseudouridine 5'-phosphate + ADP + H+ | cytosol | 2.7.1.83 | piv:NCTC13079_00509 | -
Thymidine:Phosphate Deoxy-Alpha-D-Ribosyltransferase | Phosphate + Thymidine <=> Thymine + deoxyribose-1-phosphate | cytosol | 2.4.2.2, 2.4.2.4 | piv:NCTC13079_00745 | -
Cytidine:orthophosphate alpha-D-ribosyltransferase | Cytosine + Ribose 1-phosphate => Phosphate + Cytidine | cytosol | 2.4.2.2 | piv:NCTC13079_00745 | -
dCTP:cytidine 5'-phosphotransferase | dCTP + Cytidine <=> CMP + H+ + dCDP | cytosol | 2.7.1.48 | piv:NCTC13079_00911 | -
Cytidylate Kinase | dCMP + ATP + H+ <=> dCDP + ADP | cytosol | 2.7.4.14, 2.7.4.25 | piv:NCTC13079_00752 | -
2'-Deoxycytidine diphosphate:oxidized-thioredoxin 2'-oxidoreductase | CDP + trdrd <=> H2O + dCDP + trdox | cytosol | 1.17.4.1 | piv:NCTC13079_00034 | -
dCTP:uridine 5'-phosphotransferase | Uridine + dCTP <=> H+ + UMP + dCDP | cytosol | 2.7.1.48 | piv:NCTC13079_00911 | -
ITP:uridine 5'-phosphotransferase | ITP + Uridine <=> IDP + H+ + UMP | cytosol | 2.7.1.48 | piv:NCTC13079_00911 | -
ITP:cytidine 5'-phosphotransferase | ITP + Cytidine <=> CMP + H+ + IDP | cytosol | 2.7.1.48 | piv:NCTC13079_00911 | -
dUTP:uridine 5'-phosphotransferase | Uridine + dUTP <=> H+ + UMP + dUDP | cytosol | 2.7.1.48 | piv:NCTC13079_00911 | -
dGTP:uridine 5'-phosphotransferase | dGTP + Uridine <=> H+ + UMP + dGDP | cytosol | 2.7.1.48 | piv:NCTC13079_00911 | -
GTP:uridine 5'-phosphotransferase | GTP + Uridine <=> GDP + H+ + UMP | cytosol | 2.7.1.48 | piv:NCTC13079_00911 | -
UTP:uridine 5'-phosphotransferase | UTP + Uridine <=> UDP + H+ + UMP | cytosol | 2.7.1.48 | piv:NCTC13079_00911 | -
dTTP:uridine 5'-phosphotransferase | Uridine + TTP <=> H+ + UMP + dTDP | cytosol | 2.7.1.48 | piv:NCTC13079_00911 | -
ATP:uridine 5'-phosphotransferase | ATP + Uridine <=> ADP + H+ + UMP | cytosol | 2.7.1.48 | piv:NCTC13079_00911 | -
dATP:uridine 5'-phosphotransferase | dATP + Uridine <=> H+ + UMP + dADP | cytosol | 2.7.1.48 | piv:NCTC13079_00911 | -
dATP:cytidine 5'-phosphotransferase | dATP + Cytidine <=> CMP + H+ + dADP | cytosol | 2.7.1.48 | piv:NCTC13079_00911 | -
dTTP:cytidine 5'-phosphotransferase | TTP + Cytidine <=> dTDP + CMP + H+ | cytosol | 2.7.1.48 | piv:NCTC13079_00911 | -
Thymidylate Kinase | ATP + H+ + dTMP <=> ADP + dTDP | cytosol | 2.7.4.12, 2.7.4.13, 2.7.4.9 | piv:NCTC13079_01517 | -
dGTP:cytidine 5'-phosphotransferase | dGTP + Cytidine <=> CMP + H+ + dGDP | cytosol | 2.7.1.48 | piv:NCTC13079_00911 | -
2'-Deoxyuridine 5'-diphosphate:oxidized-thioredoxin | UDP + trdrd <=> dUDP + H2O + trdox | cytosol | 1.17.4.1 | piv:NCTC13079_00034 | -
dUTP:cytidine 5'-phosphotransferase | dUTP + Cytidine <=> CMP + H+ + dUDP | cytosol | 2.7.1.48 | piv:NCTC13079_00911 | -
ATP:dUMP phosphotransferase | ATP + H+ + dUMP <=> ADP + dUDP | cytosol | 2.7.4.4, 2.7.4.9 | piv:NCTC13079_01517 | -
Thioredoxin Reductase (Nadph) | trdox + NADPH + H+ <=> trdrd + NADP | cytosol | 1.6.4.5, 1.8.1.9 | emt:CPZ25_015905 or piv:NCTC13079_01202 | -
UTP:cytidine 5'-phosphotransferase | UTP + Cytidine <=> UDP + CMP + H+ | cytosol | 2.7.1.48 | piv:NCTC13079_00911 | -
ATP:cytidine 5'-phosphotransferase | ATP + Cytidine <=> ADP + CMP + H+ | cytosol | 2.7.1.-, 2.7.1.213, 2.7.1.48 | piv:NCTC13079_00911 | -
GTP:cytidine 5'-phosphotransferase | GTP + Cytidine <=> GDP + CMP + H+ | cytosol | 2.7.1.-, 2.7.1.48 | piv:NCTC13079_00911 | -
ODCase | Orotidylic acid + H+ => CO2 + UMP | cytosol | 4.1.1.23 | piv:NCTC13079_00250 | -
Dutp Pyrophosphatase | dUTP + H2O => PPi + 2 H+ + dUMP | cytosol | 3.6.1.19, 3.6.1.23 | piv:NCTC13079_00809 or pbq:C3V37_07720 or lyk:FLP23_05690 or piv:NCTC13079_00882 | -
ATP:deoxyuridine 5'-phosphotransferase | ATP + Deoxyuridine <=> dUMP + ADP + H+ | cytosol | 2.7.1.21 | piv:NCTC13079_00508 | -
5'-Nucleotidase (Dump) | H2O + dUMP => Phosphate + Deoxyuridine | cytosol | 3.1.3.5 | pswu:SY83_03090 or pdh:B9T62_26490 or pchi:PC41400_00725 or mdv:C5Q96_06450 or piv:NCTC13079_00051 or piv:NCTC13079_01067 | -
Deoxycytidine aminohydrolase | Deoxycytidine + H2O + H+ <=> NH3 + Deoxyuridine | cytosol | 3.5.4.14, 3.5.4.5 | piv:NCTC13079_00588 | -
5,10-Methylenetetrahydrofolate,Nadph:Dump C-Methyltransferase | 5-10-Methylenetetrahydrofolate + dUMP + FADH2 <=> FAD + Tetrahydrofolate + dTMP | cytosol | 2.1.1.148 | piv:NCTC13079_01480 | -
ATP:thymidine 5'-phosphotransferase | Thymidine + ATP <=> dTMP + ADP + H+ | cytosol | 2.7.1.21 | piv:NCTC13079_00508 | -
5'-nucleotidase (dTMP) | H2O + dTMP => Phosphate + Thymidine | cytosol | 3.1.3.35, 3.1.3.5 | pswu:SY83_03090 or pdh:B9T62_26490 or pchi:PC41400_00725 or mdv:C5Q96_06450 or piv:NCTC13079_00051 or piv:NCTC13079_01067 | -
Dcmp Aminohydrolase | H2O + H+ + dCMP <=> NH3 + dUMP | cytosol | 3.5.4.12 | piv:NCTC13079_00333 | -
Cytidylate Kinase | CMP + ATP + H+ <=> CDP + ADP | cytosol | 2.7.4.14, 2.7.4.25 | piv:NCTC13079_00752 | -
5'-Nucleotidase (Dcmp) | H2O + dCMP => Phosphate + Deoxycytidine | cytosol | 3.1.3.-, 3.1.3.5 | pswu:SY83_03090 or pdh:B9T62_26490 or pchi:PC41400_00725 or mdv:C5Q96_06450 or piv:NCTC13079_00051 or piv:NCTC13079_01067 | -
2',3'-Cyclic UMP 3'-nucleotidohydrolase | 2',3'-Cyclic UMP + H2O <=> 3'-UMP + H+ | cytosol | 3.1.4.16 | pswu:SY83_03090 or pdh:B9T62_26490 or pchi:PC41400_00725 | -
3'-nucleotidase (3'-UMP) | H2O + 3'-UMP => Phosphate + Uridine | cytosol | 3.1.3.6 | pswu:SY83_03090 or pdh:B9T62_26490 or pchi:PC41400_00725 | -
Cytidine-5'-Monophosphate Phosphohydrolase | H2O + CMP => Phosphate + Cytidine | cytosol | 3.1.3.5, 3.1.3.91 | pswu:SY83_03090 or pdh:B9T62_26490 or pchi:PC41400_00725 or mdv:C5Q96_06450 or piv:NCTC13079_00051 or piv:NCTC13079_01067 | -
2',3'-Cyclic CMP 3'-nucleotidohydrolase | 2',3'-Cyclic CMP + H2O <=> 3'-CMP + H+ | cytosol | 3.1.4.16 | pswu:SY83_03090 or pdh:B9T62_26490 or pchi:PC41400_00725 | -
3'-nucleotidase (3'-cMP) | H2O + 3'-CMP => Phosphate + Cytidine | cytosol | 3.1.3.6 | pswu:SY83_03090 or pdh:B9T62_26490 or pchi:PC41400_00725 | -
CTP synthase | UTP + H2O + ATP + L-Glutamine => ADP + Phosphate + L-Glutamate + CTP + 2 H+ | cytosol | 6.3.4.2 | hhm:BN341_18130 or piv:NCTC13079_01563 | -
Utp:Ammonia Ligase (Adp-Forming) | ATP + NH3 + UTP => ADP + Phosphate + CTP + 2 H+ | cytosol | 6.3.4.2 | hhm:BN341_18130 or piv:NCTC13079_01563 | -